One subsystem of EMBL GEMs Alkalibacterium pelagium DSM 19183, a genome-scale metabolic model of Alkalibacterium pelagium DSM 19183: 3 reactions and 2 genes.
The model file names no subsystems; reactions are grouped by the subsystem or pathway that their identifiers have in BiGG, VMH, KEGG or MetaCyc, so a group may be only a fragment of its pathway.

reaction | equation | compartment | EC | gene rule | PMID
Oxoglutarate dehydrogenase (dihydrolipoamide S-succinyltransferase) | CoA + S Succinyldihydrolipoamide → Succinyl-CoA + Dihydrolipoamide | cytosol | 2.3.1.61 | - | -
Fumarase | Fumarate + H2O ⇌ L-Malate | cytosol | 4.2.1.2 | WP_091482001.1 | -
Succinate dehydrogenase | FADH2 + Fumarate → FAD + Succinate | cytosol | 1.3.5.1 | WP_091478594.1 | -

Subsystem: Citric Acid Cycle